Bacterial chemotaxis - Paucibacter sp. KCTC 42545
KEGG pathway pkt02030
Organism: Paucibacter sp. KCTC 42545 (Prokaryotes > Bacteria > Betaproteobacteria > Roseateles)
Derived from the reference map by orthology, which does not show that the pathway is active here.
Only part of this genome's gene assignments is listed here.
Class: Cellular Processes > Cell motility

Interactions and regulation (reference wiring, genes placed by orthology)
  AT984_12755 [cheA]/AT984_14745 [cheA] activates AT984_04625 [cheY]/AT984_14735 [cheY] and AT984_10670 [cheB]/AT984_14775 [cheB]/AT984_17025 [cheBR] by phosphorylation.
  AT984_10670 [cheB]/AT984_14775 [cheB]/AT984_17025 [cheBR] activates and inhibits AT984_03285 [mcp] group (AT984_03285 [mcp], AT984_04660 [mcp], AT984_05480 [mcp], AT984_13420 [mcp]) by demethylation.
  AT984_03285 [mcp] group activates AT984_12755 [cheA]/AT984_14745 [cheA].
  AT984_04625 [cheY]/AT984_14735 [cheY] acts indirectly on the complex of fliM + fliG.
  The complex of fliM + fliG acts indirectly on the complex of AT984_04615 [motA] + AT984_04620 [motB].
  AT984_10665 [cheD]/AT984_14770 [cheD] activates AT984_03285 [mcp] group.
  AT984_10660 [cheR]/AT984_14765 [cheR]/AT984_17025 [cheBR] activates and inhibits AT984_03285 [mcp] group by methylation.
  Maltose activates malE.
  D-Ribose activates AT984_19230 [rbsB].
  Dipeptide activates AT984_05060 [dppA]/AT984_19395 [dppA].

Genes
  AT984_10660: chemotaxis protein CheR [K00575; EC 2.1.1.80]
  AT984_14765: SAM-dependent methyltransferase [K00575; EC 2.1.1.80]
  fliG (AT984_04495): flagellar motor switch protein FliG [K02410]
  fliM (AT984_04465): flagellar motor switch protein FliM [K02416]
  AT984_04615: flagellar motor stator protein MotA [K02556]
  AT984_04620: flagellar motor protein MotB [K02557]
  AT984_03285: hypothetical protein [K03406]
  AT984_04660: chemotaxis protein [K03406]
  AT984_05480: chemotaxis protein [K03406]
  AT984_13420: hypothetical protein [K03406]
  AT984_12755: chemotaxis protein CheA [K03407; EC 2.7.13.3]
  AT984_14745: chemotaxis protein CheA [K03407; EC 2.7.13.3]
  AT984_10665: chemotaxis protein CheD [K03411; EC 3.5.1.44]
  AT984_14770: chemotaxis protein [K03411; EC 3.5.1.44]
  AT984_10670: chemotaxis response regulator protein-glutamate methylesterase [K03412; EC 3.1.1.61, 3.5.1.44]
  AT984_14775: chemotaxis response regulator protein-glutamate methylesterase [K03412; EC 3.1.1.61, 3.5.1.44]
  AT984_04625: two-component system response regulator [K03413]
  AT984_14735: two-component system response regulator [K03413]
  malE (AT984_10345): sugar ABC transporter substrate-binding protein [K10108]
  AT984_19230: ribose ABC transporter substrate-binding protein [K10439]
  AT984_05060: hypothetical protein [K12368]
  AT984_19395: bicyclomycin resistance protein [K12368]
  AT984_17025: chemotaxis protein CheR [K13924; EC 2.1.1.80, 3.1.1.61]
